Pseudomonas nicosulfuronedens S14 (Dengtongchu/Genome-metabolic-model): Glycolysis / Gluconeogenesis
Organism: Pseudomonas nicosulfuronedens
15 reactions and 20 genes.
The model file names no subsystems; reactions are grouped by the subsystem or pathway that their identifiers have in BiGG, VMH, KEGG or MetaCyc, so a group may be only a fragment of its pathway.

reaction | equation | compartment | EC | gene rule | PMID
ENO: Enolase | D-Glycerate 2-phosphate <=> H2O + Phosphoenolpyruvate | cytosol | 4.2.1.11 | NODE_1_length_875225_cov_42_562440_573 | -
PYK: Pyruvate kinase | ADP + H+ + Phosphoenolpyruvate => ATP + Pyruvate | cytosol | 2.7.1.40 | NODE_17_length_49623_cov_42_238342_16 or NODE_7_length_319755_cov_42_282197_223 | -
LDH_L: L-lactate dehydrogenase | L-Lactate + NAD+ <=> H+ + NADH + Pyruvate | cytosol | 1.1.1.27 | NODE_13_length_110899_cov_43_607735_71 | -
PDH: Pyruvate dehydrogenase | CoA + NAD+ + Pyruvate => Acetyl-CoA + CO2 + NADH | cytosol | 1.2.1.51, 1.2.4.1, 1.8.1.4, 2.3.1.12 | (NODE_3_length_709285_cov_42_703173_364 and NODE_3_length_709285_cov_42_703173_365 and NODE_4_length_586607_cov_42_502454_347) or (NODE_3_length_709285_cov_42_703173_364 and NODE_3_length_709285_cov_42_703173_365 and NODE_5_length_437881_cov_41_577754_220) | -
PPS: Phosphoenolpyruvate synthase | ATP + H2O + Pyruvate => AMP + 2 H+ + Phosphoenolpyruvate + Phosphate | cytosol | 2.7.9.2 | NODE_5_length_437881_cov_41_577754_146 | -
FBA: Fructose-bisphosphate aldolase | D-Fructose 1,6-bisphosphate <=> Dihydroxyacetone phosphate + Glyceraldehyde 3-phosphate | cytosol | 4.1.2.13 | NODE_3_length_709285_cov_42_703173_332 | -
TPI: Triose-phosphate isomerase | Dihydroxyacetone phosphate <=> Glyceraldehyde 3-phosphate | cytosol | 5.3.1.1 | NODE_13_length_110899_cov_43_607735_48 | -
GAPD: Glyceraldehyde-3-phosphate dehydrogenase | Glyceraldehyde 3-phosphate + NAD+ + Phosphate <=> 3-Phospho-D-glyceroyl phosphate + H+ + NADH | cytosol | 1.2.1.12, 1.2.1.59 | NODE_8_length_224029_cov_42_417701_152 or NODE_8_length_224029_cov_42_417701_6 | -
GAPDi_nadp: Glyceraldehyde-3-phosphate dehydrogenase (NAD(P)+) (phosphorylating) | 3-Phospho-D-glyceroyl phosphate + H+ + NADPH => Glyceraldehyde 3-phosphate + NADP+ + Phosphate | cytosol | 1.2.1.13, 1.2.1.59 | NODE_4_length_586607_cov_42_502454_126 | -
PGK: Phosphoglycerate kinase | 3-Phospho-D-glycerate + ATP <=> 3-Phospho-D-glyceroyl phosphate + ADP | cytosol | 2.7.2.3 | NODE_3_length_709285_cov_42_703173_330 | -
FBP: Fructose-bisphosphatase | D-Fructose 1,6-bisphosphate + H2O => D-Fructose 6-phosphate + Phosphate | cytosol | 3.1.3.11 | NODE_3_length_709285_cov_42_703173_278 | -
PGI: Glucose-6-phosphate isomerase | D-Glucose 6-phosphate <=> D-Fructose 6-phosphate | cytosol | 5.3.1.9 | NODE_13_length_110899_cov_43_607735_31 | -
HEX1: Hexokinase (D-glucose:ATP) | ATP + D-Glucose => ADP + D-Glucose 6-phosphate + H+ | cytosol | 2.7.1.1, 2.7.1.2 | NODE_8_length_224029_cov_42_417701_8 | -
PEPCK_re: Phosphoenolpyruvate carboxykinase (GTP) | GTP + Oxaloacetate => CO2 + GDP + Phosphoenolpyruvate | cytosol | 4.1.1.32 | NODE_3_length_709285_cov_42_703173_188 | -
PGM: Phosphoglycerate mutase | D-Glycerate 2-phosphate <=> 3-Phospho-D-glycerate | cytosol | 5.4.2.1, 5.4.2.11, 5.4.2.12 | NODE_3_length_709285_cov_42_703173_261 | -